Acetyl-CoA biosynthesis in Sistotremastrum niveocremeum HHB9708

Class: Metabolic intermediate biosynthesis. Proteins placed by automatic annotation (unreviewed entries).

Sub-pathway: acetyl-CoA from acetate
Step 1 of 2: acetate kinase (EC 2.7.2.1). Genes: SISNIDRAFT_538403 (A0A164MTU9), SISNIDRAFT_526683 (A0A164Q998)
  acetate + ATP = acetyl phosphate + ADP [RHEA:11352]
